Phosphatidylethanolamine biosynthesis in Cordyceps fumosorosea ARSEF 2679

Class: Phospholipid metabolism. Proteins placed by automatic annotation (unreviewed entries).

Sub-pathway: phosphatidylethanolamine from CDP-diacylglycerol
Step 1 of 2: CDP-diacylglycerol--serine O-phosphatidyltransferase (EC 2.7.8.8). Genes: ISF_00558 (A0A168ECT8)
  a CDP-1,2-diacyl-sn-glycerol + L-serine = a 1,2-diacyl-sn-glycero-3-phospho-L-serine + CMP + H(+) [RHEA:16913]
Step 2 of 2: phosphatidylserine decarboxylase (EC 4.1.1.65). Genes: PSD2 (ISF_09339, A0A167JT87), PSD1 (ISF_04011, A0A167YCP1)
  a 1,2-diacyl-sn-glycero-3-phospho-L-serine + H(+) = a 1,2-diacyl-sn-glycero-3-phosphoethanolamine + CO2 [RHEA:20828]

Not placed at a step:
Other members. Genes: ISF_07330 (A0A167PMC8)
